A KEGG organism pathway
Organism: Streptomyces akebiae (Prokaryotes > Bacteria > Actinomycetota > Streptomyces)
The steps and any description are KEGG's general ones. This genome's genes are matched to them by orthology.

Reactions:
* Cephalosporin C => Deacetylcephalosporin C. Cephalosporin C + H2O <=> Deacetylcephalosporin C + Acetate (R03062, EC 3.1.1.41). Catalysed by cephalosporin-C deacetylase: K1J60_41675.
* Cephalosporin C => (7R)-7-(5-Carboxy-5-oxopentanoyl)aminocephalosporinate. Cephalosporin C + H2O + Oxygen <=> (7R)-7-(5-Carboxy-5-oxopentanoyl)aminocephalosporinate + Ammonia + Hydrogen peroxide (R07400, EC 1.4.3.3). Catalysed by D-amino-acid oxidase: K1J60_05430.
* Penicillin => 6-Aminopenicillanate. Penicillin + H2O <=> Carboxylate + 6-Aminopenicillanate (R02170, EC 3.5.1.11). Catalysed by penicillin G amidase: K1J60_22605, K1J60_25635.
* Penicillin => Penicilloic acid. Penicillin + H2O <=> Penicilloic acid (R06363, EC 3.5.2.6). Catalysed by beta-lactamase class A: bla (K1J60_18200).

The pathway described above: Penicillin and cephalosporin biosynthesis - Streptomyces akebiae
KEGG pathway sakb00311
Class: Metabolism > Biosynthesis of other secondary metabolites
